Acarbose and validamycin biosynthesis - Brevundimonas naejangsanensis
KEGG pathway bne00525
Organism: Brevundimonas naejangsanensis (Prokaryotes > Bacteria > Alphaproteobacteria > Brevundimonas)
The steps and any description are KEGG's general ones. This genome's genes are matched to them by orthology.
Class: Metabolism > Biosynthesis of other secondary metabolites

Reactions
- D-Glucose 1-phosphate => dTDP-glucose. dTTP + D-Glucose 1-phosphate <=> Diphosphate + dTDP-glucose (R02328, EC 2.7.7.24). Catalysed by glucose-1-phosphate thymidylyltransferase: DA69_00010, DA69_14035.
- dTDP-glucose => dTDP-4-oxo-6-deoxy-D-glucose. dTDP-glucose <=> dTDP-4-oxo-6-deoxy-D-glucose + H2O (R06513, EC 4.2.1.46). Catalysed by dTDP-glucose 4,6-dehydratase: DA69_00110.
